Gut microbiome atlas model msp_1508: Sphingolipid metabolism
Organism: unclassified Ruminococcaceae (metagenomic species pangenome msp_1508)
4 reactions.
The model file names no subsystems; reactions are grouped by the subsystem or pathway that their identifiers have in BiGG, VMH, KEGG or MetaCyc, so a group may be only a fragment of its pathway.

1. beta-D-Galactosyl-1,4-beta-D-glucosylceramide galactohydrolase (rxn02409), EC 3.2.1.23
   H2O + LacCer → beta D-Galactose + Glucocerebroside  (cytosol)

2. Acylneuraminyl hydrolase (rxn02821), EC 3.2.1.18
   H2O + GM4 → Neu5Ac + Cerebroside  (cytosol)

3. beta-D-Galactosyl-1,4-beta-D-glucosylceramide galactohydrolase (rxn11567), EC 3.2.1.23
   H2O + LacCer → Galactose + Glucocerebroside  (cytosol)

4. Digalactosylceramide galactohydrolase (rxn11587), EC 3.2.1.22
   H2O + Digalactosylceramide → Galactose + Cerebroside  (cytosol)